One subsystem of 2003188.3 (emmamglass/ProbioticsAndWomensHealth), a genome-scale metabolic model of Parolsenella catena: 3 reactions and 2 genes.
The model file names no subsystems; reactions are grouped by the subsystem or pathway that their identifiers have in BiGG, VMH, KEGG or MetaCyc, so a group may be only a fragment of its pathway.
Gene identifiers with a prefix, such as dalk:DSCA_58830, appear to be sequence matches in KEGG and can belong to other species.

- Myristoyl-CoA + O2 => H2O2 + (2E)-Tetradecenoyl-CoA in the cytosol. Acyl-Coa Oxidase (EC 1.3.3.6), encoded by dalk:DSCA_58830.
- Palmitoyl-CoA + O2 => (2E)-Hexadecenoyl-CoA + H2O2 in the cytosol. Acyl-Coa Oxidase (EC 1.3.3.6), encoded by dalk:DSCA_58830.
- Hexanoyl-CoA + O2 => (2E)-Hexenoyl-CoA + H2O2 in the cytosol. Acyl-Coa Oxidase (EC 1.3.3.6), encoded by dalk:DSCA_58830 or fnu:FN1424.

Subsystem: fatty acid beta-oxidation II (peroxisome)